Photobacterium_phosphoreum_S19_bc15_testmultiplegenomes (TheMEMOLab/SalmonMicrobialGenomeAtlas_SMGA): Transport, extracellular (part 1 of 2)
Organism: Photobacterium phosphoreum
121 reactions and 179 genes.

reaction | equation | compartment | EC | gene rule | PMID
ACALDt: Acetaldehyde Reversible Transport | Acetaldehyde [extracellular space] ⇌ Acetaldehyde [cytosol] | several | - | - | -
ACGApts: N-Acetyl-D-glucosamine transport via PEP:Pyr PTS | N-acetyl-D-glucosamine [extracellular space] + Phosphoenolpyruvate [cytosol] → N-acetyl-D-glucosamine 6-phosphate(2-) [cytosol] + Pyruvate [cytosol] | several | - | Photobacterium_phosphoreum_S19_bc15__testmultiplegenomes.RAST.CDS.2687 or Photobacterium_phosphoreum_S19_bc15__testmultiplegenomes.RAST.CDS.2688 or Photobacterium_phosphoreum_S19_bc15__testmultiplegenomes.RAST.CDS.3496 | -
ACt2r: Acetate Reversible Transport via Proton Symport | Acetate [extracellular space] + proton [extracellular space] ⇌ Acetate [cytosol] + proton [cytosol] | several | - | Photobacterium_phosphoreum_S19_bc15__testmultiplegenomes.RAST.CDS.2315 | -
ADOCBLabc: Adenosylcobalamin transport via ABC system | Adenosylcobalamin [extracellular space] + ATP [cytosol] + Water [cytosol] → Adenosylcobalamin [cytosol] + ADP [cytosol] + proton [cytosol] + hydrogenphosphate [cytosol] | several | - | Photobacterium_phosphoreum_S19_bc15__testmultiplegenomes.RAST.CDS.2174 or Photobacterium_phosphoreum_S19_bc15__testmultiplegenomes.RAST.CDS.2970 or Photobacterium_phosphoreum_S19_bc15__testmultiplegenomes.RAST.CDS.2173 | -
AKGt2r: 2-oxoglutarate reversible transport via symport | 2-Oxoglutarate [extracellular space] + proton [extracellular space] ⇌ 2-Oxoglutarate [cytosol] + proton [cytosol] | several | - | Photobacterium_phosphoreum_S19_bc15__testmultiplegenomes.RAST.CDS.4276 | -
ALAALAabc: D-alanyl-D-alanine (DalaDala) transport via ABC system | D-Alanyl-D-alanine [extracellular space] + ATP [cytosol] + Water [cytosol] → ADP [cytosol] + D-Alanyl-D-alanine [cytosol] + proton [cytosol] + hydrogenphosphate [cytosol] | several | - | Photobacterium_phosphoreum_S19_bc15__testmultiplegenomes.RAST.CDS.388 or Photobacterium_phosphoreum_S19_bc15__testmultiplegenomes.RAST.CDS.386 or Photobacterium_phosphoreum_S19_bc15__testmultiplegenomes.RAST.CDS.385 | -
ALAt2: L-alanine transport in via proton symport | L-alanine [extracellular space] + proton [extracellular space] → L-alanine [cytosol] + proton [cytosol] | several | - | Photobacterium_phosphoreum_S19_bc15__testmultiplegenomes.RAST.CDS.2950 or Photobacterium_phosphoreum_S19_bc15__testmultiplegenomes.RAST.CDS.2154 | -
ALAt4r: Alanine-Sodium symporter | L-alanine [extracellular space] + Sodium [extracellular space] ⇌ L-alanine [cytosol] + Sodium [cytosol] | several | - | Photobacterium_phosphoreum_S19_bc15__testmultiplegenomes.RAST.CDS.2154 or Photobacterium_phosphoreum_S19_bc15__testmultiplegenomes.RAST.CDS.2950 | -
ARBTpts: arbutin transport via PEP:Pyr PTS | Arbutin [extracellular space] + Phosphoenolpyruvate [cytosol] → Arbutin 6-phosphate [cytosol] + Pyruvate [cytosol] | several | - | Photobacterium_phosphoreum_S19_bc15__testmultiplegenomes.RAST.CDS.3496 or Photobacterium_phosphoreum_S19_bc15__testmultiplegenomes.RAST.CDS.2687 or Photobacterium_phosphoreum_S19_bc15__testmultiplegenomes.RAST.CDS.2688 | -
ARGabc: L-arginine transport via ABC system | L-arginine [extracellular space] + ATP [cytosol] + Water [cytosol] → ADP [cytosol] + L-arginine [cytosol] + proton [cytosol] + hydrogenphosphate [cytosol] | several | 3.6.3.21 | Photobacterium_phosphoreum_S19_bc15__testmultiplegenomes.RAST.CDS.1632 or Photobacterium_phosphoreum_S19_bc15__testmultiplegenomes.RAST.CDS.1634 or Photobacterium_phosphoreum_S19_bc15__testmultiplegenomes.RAST.CDS.1631 or Photobacterium_phosphoreum_S19_bc15__testmultiplegenomes.RAST.CDS.1633 | -
r1667: Y+Lat2 Utilized Transport | L-arginine [extracellular space] + Ornithine [cytosol] ⇌ L-arginine [cytosol] + Ornithine [extracellular space] | several | - | Photobacterium_phosphoreum_S19_bc15__testmultiplegenomes.RAST.CDS.3018 or Photobacterium_phosphoreum_S19_bc15__testmultiplegenomes.RAST.CDS.3935 or Photobacterium_phosphoreum_S19_bc15__testmultiplegenomes.RAST.CDS.2827 or Photobacterium_phosphoreum_S19_bc15__testmultiplegenomes.RAST.CDS.1811 | -
PTRCORNt7: putrescine/ornithine antiporter | Ornithine [cytosol] + Putrescine [extracellular space] ⇌ Ornithine [extracellular space] + Putrescine [cytosol] | several | - | Photobacterium_phosphoreum_S19_bc15__testmultiplegenomes.RAST.CDS.417 or Photobacterium_phosphoreum_S19_bc15__testmultiplegenomes.RAST.CDS.2366 or Photobacterium_phosphoreum_S19_bc15__testmultiplegenomes.RAST.CDS.420 or Photobacterium_phosphoreum_S19_bc15__testmultiplegenomes.RAST.CDS.423 | -
ASPt2_3: L-asparate transport via proton symport (3 H) | L-aspartate [extracellular space] + 3 proton [extracellular space] → L-aspartate [cytosol] + 3 proton [cytosol] | several | - | Photobacterium_phosphoreum_S19_bc15__testmultiplegenomes.RAST.CDS.1323 or Photobacterium_phosphoreum_S19_bc15__testmultiplegenomes.RAST.CDS.140 | -
BTNt2: Biotin Reversible Transport via Proton Symport | Biotin [extracellular space] + proton [extracellular space] ⇌ Biotin [cytosol] + proton [cytosol] | several | - | - | -
CAt4i: Calcium transport via proton antiport, irreversible | calcium(2+) [extracellular space] + proton [cytosol] → calcium(2+) [cytosol] + proton [extracellular space] | several | - | Photobacterium_phosphoreum_S19_bc15__testmultiplegenomes.RAST.CDS.678 | -
CBL1abc: Cob(1)alamin transport via ABC system | ATP [cytosol] + Cob(I)alamin [extracellular space] + Water [cytosol] → ADP [cytosol] + Cob(I)alamin [cytosol] + proton [cytosol] + hydrogenphosphate [cytosol] | several | 3.6.3.33 | Photobacterium_phosphoreum_S19_bc15__testmultiplegenomes.RAST.CDS.199 or Photobacterium_phosphoreum_S19_bc15__testmultiplegenomes.RAST.CDS.2970 or Photobacterium_phosphoreum_S19_bc15__testmultiplegenomes.RAST.CDS.2174 or Photobacterium_phosphoreum_S19_bc15__testmultiplegenomes.RAST.CDS.2173 | -
CD2abc1: cadmium transport out via ABC system | ATP [cytosol] + Cadmium [cytosol] + Water [cytosol] → ADP [cytosol] + Cadmium [extracellular space] + proton [cytosol] + hydrogenphosphate [cytosol] | several | 3.6.3.3, 3.6.3.46 | Photobacterium_phosphoreum_S19_bc15__testmultiplegenomes.RAST.CDS.1031 or Photobacterium_phosphoreum_S19_bc15__testmultiplegenomes.RAST.CDS.1032 or Photobacterium_phosphoreum_S19_bc15__testmultiplegenomes.RAST.CDS.1367 | -
CGLYabc: L-cysteinylglycine transport via ABC system | ATP [cytosol] + L-cysteinylglycine [extracellular space] + Water [cytosol] → ADP [cytosol] + L-cysteinylglycine [cytosol] + proton [cytosol] + hydrogenphosphate [cytosol] | several | - | Photobacterium_phosphoreum_S19_bc15__testmultiplegenomes.RAST.CDS.388 or Photobacterium_phosphoreum_S19_bc15__testmultiplegenomes.RAST.CDS.386 or Photobacterium_phosphoreum_S19_bc15__testmultiplegenomes.RAST.CDS.385 | -
CHLt2r: choline transport via proton symport, reversible | Choline [extracellular space] + proton [extracellular space] ⇌ Choline [cytosol] + proton [cytosol] | several | - | Photobacterium_phosphoreum_S19_bc15__testmultiplegenomes.RAST.CDS.1396 or (Photobacterium_phosphoreum_S19_bc15__testmultiplegenomes.RAST.CDS.3370 or Photobacterium_phosphoreum_S19_bc15__testmultiplegenomes.RAST.CDS.3686 or Photobacterium_phosphoreum_S19_bc15__testmultiplegenomes.RAST.CDS.1792 or Photobacterium_phosphoreum_S19_bc15__testmultiplegenomes.RAST.CDS.3471) | -
CHTBSabc: Chitobiose transport via ABC system | ATP [cytosol] + N,N-diacetylchitobiose [extracellular space] + Water [cytosol] → ADP [cytosol] + N,N-diacetylchitobiose [cytosol] + proton [cytosol] + hydrogenphosphate [cytosol] | several | - | Photobacterium_phosphoreum_S19_bc15__testmultiplegenomes.RAST.CDS.2986 or (Photobacterium_phosphoreum_S19_bc15__testmultiplegenomes.RAST.CDS.2981 or Photobacterium_phosphoreum_S19_bc15__testmultiplegenomes.RAST.CDS.3459 or Photobacterium_phosphoreum_S19_bc15__testmultiplegenomes.RAST.CDS.3053 or Photobacterium_phosphoreum_S19_bc15__testmultiplegenomes.RAST.CDS.2982) or (Photobacterium_phosphoreum_S19_bc15__testmultiplegenomes.RAST.CDS.2983 or Photobacterium_phosphoreum_S19_bc15__testmultiplegenomes.RAST.CDS.3460) or Photobacterium_phosphoreum_S19_bc15__testmultiplegenomes.RAST.CDS.2985 or (Photobacterium_phosphoreum_S19_bc15__testmultiplegenomes.RAST.CDS.2984 or Photobacterium_phosphoreum_S19_bc15__testmultiplegenomes.RAST.CDS.3461) | -
CLt4r: Chloride/proton antiport | 2 Chloride [extracellular space] + proton [cytosol] ⇌ 2 Chloride [cytosol] + proton [extracellular space] | several | - | Photobacterium_phosphoreum_S19_bc15__testmultiplegenomes.RAST.CDS.2975 | -
CO2t: CO2 Transporter via Diffusion | Carbon dioxide [extracellular space] ⇌ Carbon dioxide [cytosol] | several | - | - | -
COBALTt5: cobalt transport in/out via permease (no H+) | Co2+ [cytosol] ⇌ Co2+ [extracellular space] | several | - | Photobacterium_phosphoreum_S19_bc15__testmultiplegenomes.RAST.CDS.3223 or Photobacterium_phosphoreum_S19_bc15__testmultiplegenomes.RAST.CDS.2007 | -
DALAt2r: D-Alanine Transport via Proton Symport | D-alanine [extracellular space] + proton [extracellular space] ⇌ D-alanine [cytosol] + proton [cytosol] | several | - | Photobacterium_phosphoreum_S19_bc15__testmultiplegenomes.RAST.CDS.2154 or Photobacterium_phosphoreum_S19_bc15__testmultiplegenomes.RAST.CDS.2950 | -
DCYTt2r: deoxycytidine transport in via proton symport reversible | Deoxycytidine [extracellular space] + proton [extracellular space] ⇌ Deoxycytidine [cytosol] + proton [cytosol] | several | - | Photobacterium_phosphoreum_S19_bc15__testmultiplegenomes.RAST.CDS.2884 or Photobacterium_phosphoreum_S19_bc15__testmultiplegenomes.RAST.CDS.1540 or Photobacterium_phosphoreum_S19_bc15__testmultiplegenomes.RAST.CDS.3790 or Photobacterium_phosphoreum_S19_bc15__testmultiplegenomes.RAST.CDS.1504 | -
D_LACt2: D-Lactate Transport via Proton Symport | proton [extracellular space] + D-lactate [extracellular space] ⇌ proton [cytosol] + D-lactate [cytosol] | several | - | - | -
ETOHt2r: ethanol reversible transport via proton symport | Ethanol [extracellular space] + proton [extracellular space] ⇌ Ethanol [cytosol] + proton [cytosol] | several | - | - | -
F1PPt: Fucose 1-phosphate transport via phosphate antiport | L-Fucose 1-phosphate [extracellular space] + 2 hydrogenphosphate [cytosol] ⇌ L-Fucose 1-phosphate [cytosol] + 2 hydrogenphosphate [extracellular space] | several | - | Photobacterium_phosphoreum_S19_bc15__testmultiplegenomes.RAST.CDS.3528 | -
FE2t: Transport of Iron (Fe2+) | Fe2+ [extracellular space] → Fe2+ [cytosol] | several | - | Photobacterium_phosphoreum_S19_bc15__testmultiplegenomes.RAST.CDS.3521 or Photobacterium_phosphoreum_S19_bc15__testmultiplegenomes.RAST.CDS.2481 | -
FE3abc: iron (III) transport via ABC system | ATP [cytosol] + Fe3+ [extracellular space] + Water [cytosol] → ADP [cytosol] + Fe3+ [cytosol] + proton [cytosol] + hydrogenphosphate [cytosol] | several | 3.6.3.30 | - | -
FEDCabc: iron (III) dicitrate transport via ABC system | ATP [cytosol] + 2 Citrate [extracellular space] + Fe3+ [extracellular space] + Water [cytosol] → ADP [cytosol] + 2 Citrate [cytosol] + Fe3+ [cytosol] + proton [cytosol] + hydrogenphosphate [cytosol] | several | - | Photobacterium_phosphoreum_S19_bc15__testmultiplegenomes.RAST.CDS.3866 | -
FRUpts: D-fructose transport via PEP:Pyr PTS | D-Fructose [extracellular space] + Phosphoenolpyruvate [cytosol] → D-Fructose 1-phosphate [cytosol] + Pyruvate [cytosol] | several | - | Photobacterium_phosphoreum_S19_bc15__testmultiplegenomes.RAST.CDS.2113 or (Photobacterium_phosphoreum_S19_bc15__testmultiplegenomes.RAST.CDS.2687 or Photobacterium_phosphoreum_S19_bc15__testmultiplegenomes.RAST.CDS.2688 or Photobacterium_phosphoreum_S19_bc15__testmultiplegenomes.RAST.CDS.3496) or Photobacterium_phosphoreum_S19_bc15__testmultiplegenomes.RAST.CDS.2113 or Photobacterium_phosphoreum_S19_bc15__testmultiplegenomes.RAST.CDS.2111 or (Photobacterium_phosphoreum_S19_bc15__testmultiplegenomes.RAST.CDS.2111 or Photobacterium_phosphoreum_S19_bc15__testmultiplegenomes.RAST.CDS.3453) | -
FUMt2r: fumarate reversible transport via symport | Fumarate [extracellular space] + proton [extracellular space] ⇌ Fumarate [cytosol] + proton [cytosol] | several | - | Photobacterium_phosphoreum_S19_bc15__testmultiplegenomes.RAST.CDS.1323 or Photobacterium_phosphoreum_S19_bc15__testmultiplegenomes.RAST.CDS.140 | -
G6Pt6_2: Glucose-6-phosphate transport via phosphate antiport | D-Glucose 6-phosphate [extracellular space] + 2 hydrogenphosphate [cytosol] → D-Glucose 6-phosphate [cytosol] + 2 hydrogenphosphate [extracellular space] | several | - | Photobacterium_phosphoreum_S19_bc15__testmultiplegenomes.RAST.CDS.3528 | -
GALTpts: Galactitol transport via PEP:Pyr PTS | galactitol [extracellular space] + Phosphoenolpyruvate [cytosol] → Galactitol 1-phosphate [cytosol] + Pyruvate [cytosol] | several | - | Photobacterium_phosphoreum_S19_bc15__testmultiplegenomes.RAST.CDS.3496 or Photobacterium_phosphoreum_S19_bc15__testmultiplegenomes.RAST.CDS.2688 or Photobacterium_phosphoreum_S19_bc15__testmultiplegenomes.RAST.CDS.2687 | -
GALt2_2: D-Galactose Transport via Proton Symport | D-Galactose [extracellular space] + 2 proton [extracellular space] ⇌ D-Galactose [cytosol] + 2 proton [cytosol] | several | - | Photobacterium_phosphoreum_S19_bc15__testmultiplegenomes.RAST.CDS.3583 | -
GAMpts: D-glucosamine transport via PEP:Pyr PTS | D-Glucosamine [extracellular space] + Phosphoenolpyruvate [cytosol] → D-Glucosamine 6-phosphate [cytosol] + Pyruvate [cytosol] | several | - | Photobacterium_phosphoreum_S19_bc15__testmultiplegenomes.RAST.CDS.3496 or Photobacterium_phosphoreum_S19_bc15__testmultiplegenomes.RAST.CDS.2688 or Photobacterium_phosphoreum_S19_bc15__testmultiplegenomes.RAST.CDS.2687 | -
GCALDt: Glycoaldehydye reversible transport | glycolaldehyde [extracellular space] ⇌ glycolaldehyde [cytosol] | several | - | - | -
GLCpts: D-glucose transport via PEP:Pyr PTS | D-glucose [extracellular space] + Phosphoenolpyruvate [cytosol] → D-Glucose 6-phosphate [cytosol] + Pyruvate [cytosol] | several | - | (Photobacterium_phosphoreum_S19_bc15__testmultiplegenomes.RAST.CDS.2687 or Photobacterium_phosphoreum_S19_bc15__testmultiplegenomes.RAST.CDS.2688 or Photobacterium_phosphoreum_S19_bc15__testmultiplegenomes.RAST.CDS.3496) or (Photobacterium_phosphoreum_S19_bc15__testmultiplegenomes.RAST.CDS.4036 or Photobacterium_phosphoreum_S19_bc15__testmultiplegenomes.RAST.CDS.1350 or Photobacterium_phosphoreum_S19_bc15__testmultiplegenomes.RAST.CDS.165) or Photobacterium_phosphoreum_S19_bc15__testmultiplegenomes.RAST.CDS.2689 or Photobacterium_phosphoreum_S19_bc15__testmultiplegenomes.RAST.CDS.3985 or Photobacterium_phosphoreum_S19_bc15__testmultiplegenomes.RAST.CDS.2686 or (Photobacterium_phosphoreum_S19_bc15__testmultiplegenomes.RAST.CDS.165 or Photobacterium_phosphoreum_S19_bc15__testmultiplegenomes.RAST.CDS.4036 or Photobacterium_phosphoreum_S19_bc15__testmultiplegenomes.RAST.CDS.1350) | -
GLCt2: D-glucose transport in via proton symport | D-glucose [extracellular space] + proton [extracellular space] → D-glucose [cytosol] + proton [cytosol] | several | - | Photobacterium_phosphoreum_S19_bc15__testmultiplegenomes.RAST.CDS.3583 | -
GLUABUTt7: 4-aminobutyrate/glutamate antiport | 4-Aminobutanoate [cytosol] + L-glutamate [extracellular space] ⇌ 4-Aminobutanoate [extracellular space] + L-glutamate [cytosol] | several | - | Photobacterium_phosphoreum_S19_bc15__testmultiplegenomes.RAST.CDS.884 or Photobacterium_phosphoreum_S19_bc15__testmultiplegenomes.RAST.CDS.3919 | -
GLUt2r: L-glutamate transport via proton symport, reversible | L-glutamate [extracellular space] + proton [extracellular space] ⇌ L-glutamate [cytosol] + proton [cytosol] | several | - | Photobacterium_phosphoreum_S19_bc15__testmultiplegenomes.RAST.CDS.1529 or Photobacterium_phosphoreum_S19_bc15__testmultiplegenomes.RAST.CDS.2389 or Photobacterium_phosphoreum_S19_bc15__testmultiplegenomes.RAST.CDS.1314 | -
GLYBabc: Glycine betaine transport via ABC system | ATP [cytosol] + glycine betaine [extracellular space] + Water [cytosol] → ADP [cytosol] + glycine betaine [cytosol] + proton [cytosol] + hydrogenphosphate [cytosol] | several | - | Photobacterium_phosphoreum_S19_bc15__testmultiplegenomes.RAST.CDS.3742 or Photobacterium_phosphoreum_S19_bc15__testmultiplegenomes.RAST.CDS.3744 or Photobacterium_phosphoreum_S19_bc15__testmultiplegenomes.RAST.CDS.3743 | -
GLYBt2r: Glycine betaine transport via proton symport, reversible | glycine betaine [extracellular space] + proton [extracellular space] ⇌ glycine betaine [cytosol] + proton [cytosol] | several | - | Photobacterium_phosphoreum_S19_bc15__testmultiplegenomes.RAST.CDS.3370 or Photobacterium_phosphoreum_S19_bc15__testmultiplegenomes.RAST.CDS.1792 or Photobacterium_phosphoreum_S19_bc15__testmultiplegenomes.RAST.CDS.3686 or Photobacterium_phosphoreum_S19_bc15__testmultiplegenomes.RAST.CDS.3471 | -
GLYC3Pti: glycerol-3-phosphate transport in via proton symport irreversible | Glycerol 3-phosphate [extracellular space] + proton [extracellular space] → Glycerol 3-phosphate [cytosol] + proton [cytosol] | several | - | Photobacterium_phosphoreum_S19_bc15__testmultiplegenomes.RAST.CDS.450 | -
GLYCYSabc: Gly-Cys ABC transporter | ATP [cytosol] + Gly-Cys [extracellular space] + Water [cytosol] → ADP [cytosol] + Gly-Cys [cytosol] + proton [cytosol] + hydrogenphosphate [cytosol] | several | - | Photobacterium_phosphoreum_S19_bc15__testmultiplegenomes.RAST.CDS.1282 or Photobacterium_phosphoreum_S19_bc15__testmultiplegenomes.RAST.CDS.1283 | -
GLYCt: Glycerol Transport via Channel | Glycerol [cytosol] ⇌ Glycerol [extracellular space] | several | - | Photobacterium_phosphoreum_S19_bc15__testmultiplegenomes.RAST.CDS.2403 or Photobacterium_phosphoreum_S19_bc15__testmultiplegenomes.RAST.CDS.538 | -
H2Ot: H2O Transport via Diffusion | Water [extracellular space] ⇌ Water [cytosol] | several | - | Photobacterium_phosphoreum_S19_bc15__testmultiplegenomes.RAST.CDS.1413 | -
HDCAt2: Hexadecanoate transport via proton symport | proton [extracellular space] + Hexadecanoate (n-C16:0) [extracellular space] → proton [cytosol] + Hexadecanoate (n-C16:0) [cytosol] | several | - | Photobacterium_phosphoreum_S19_bc15__testmultiplegenomes.RAST.CDS.2590 or Photobacterium_phosphoreum_S19_bc15__testmultiplegenomes.RAST.CDS.2589 or Photobacterium_phosphoreum_S19_bc15__testmultiplegenomes.RAST.CDS.1681 or Photobacterium_phosphoreum_S19_bc15__testmultiplegenomes.RAST.CDS.1253 | -
HEMEti: Heme transport via ABC system | ATP [cytosol] + Water [cytosol] + Protoheme [extracellular space] → ADP [cytosol] + proton [cytosol] + Protoheme [cytosol] + hydrogenphosphate [cytosol] | several | 3.6.3.41 | Photobacterium_phosphoreum_S19_bc15__testmultiplegenomes.RAST.CDS.2599 or Photobacterium_phosphoreum_S19_bc15__testmultiplegenomes.RAST.CDS.2598 or Photobacterium_phosphoreum_S19_bc15__testmultiplegenomes.RAST.CDS.2600 or Photobacterium_phosphoreum_S19_bc15__testmultiplegenomes.RAST.CDS.2597 | -
HG2abc: Mercury (Hg+2) ABC transporter | ATP [cytosol] + Water [cytosol] + Hg2+ [cytosol] → ADP [cytosol] + proton [cytosol] + Hg2+ [extracellular space] + hydrogenphosphate [cytosol] | several | - | Photobacterium_phosphoreum_S19_bc15__testmultiplegenomes.RAST.CDS.1032 or Photobacterium_phosphoreum_S19_bc15__testmultiplegenomes.RAST.CDS.1367 or Photobacterium_phosphoreum_S19_bc15__testmultiplegenomes.RAST.CDS.1031 | -
HYXNt: Hypoxanthine Transport | Hypoxanthine [extracellular space] ⇌ Hypoxanthine [cytosol] | several | - | Photobacterium_phosphoreum_S19_bc15__testmultiplegenomes.RAST.CDS.3446 | -
ILEt2r: L-isoleucine reversible transport via proton symport | proton [extracellular space] + L-isoleucine [extracellular space] ⇌ proton [cytosol] + L-isoleucine [cytosol] | several | - | - | -
L_LACt2r: L-Lactate Reversible Transport via Proton Symport | proton [extracellular space] + L-lactate [extracellular space] ⇌ proton [cytosol] + L-lactate [cytosol] | several | - | Photobacterium_phosphoreum_S19_bc15__testmultiplegenomes.RAST.CDS.2241 | -
MALNAt: na1[c]/malate symporter | L-malate [extracellular space] + Sodium [extracellular space] ⇌ L-malate [cytosol] + Sodium [cytosol] | several | - | Photobacterium_phosphoreum_S19_bc15__testmultiplegenomes.RAST.CDS.4276 | -
MALt2r: L-malate reversible transport via proton symport | proton [extracellular space] + L-malate [extracellular space] ⇌ proton [cytosol] + L-malate [cytosol] | several | - | Photobacterium_phosphoreum_S19_bc15__testmultiplegenomes.RAST.CDS.1323 or Photobacterium_phosphoreum_S19_bc15__testmultiplegenomes.RAST.CDS.4276 or Photobacterium_phosphoreum_S19_bc15__testmultiplegenomes.RAST.CDS.140 | -
MALTHXabc: maltohexaose transport via ABC system | ATP [cytosol] + Water [cytosol] + Maltohexaose [extracellular space] → ADP [cytosol] + proton [cytosol] + Maltohexaose [cytosol] + hydrogenphosphate [cytosol] | several | - | Photobacterium_phosphoreum_S19_bc15__testmultiplegenomes.RAST.CDS.1511 | -
MALTTRabc: Maltotriose transport via ABC system | ATP [cytosol] + Water [cytosol] + maltotriose [extracellular space] → ADP [cytosol] + proton [cytosol] + maltotriose [cytosol] + hydrogenphosphate [cytosol] | several | 3.6.3 | Photobacterium_phosphoreum_S19_bc15__testmultiplegenomes.RAST.CDS.1511 | -
MALTabc: maltose transport via ABC system | ATP [cytosol] + Water [cytosol] + Maltose [extracellular space] → ADP [cytosol] + proton [cytosol] + Maltose [cytosol] + hydrogenphosphate [cytosol] | several | 3.6.3.19 | Photobacterium_phosphoreum_S19_bc15__testmultiplegenomes.RAST.CDS.1511 | -
MALTpts: maltose transport via PEP:Pyr PTS | Maltose [extracellular space] + Phosphoenolpyruvate [cytosol] → Maltose 6-phosphate [cytosol] + Pyruvate [cytosol] | several | - | (Photobacterium_phosphoreum_S19_bc15__testmultiplegenomes.RAST.CDS.3496 or Photobacterium_phosphoreum_S19_bc15__testmultiplegenomes.RAST.CDS.2687 or Photobacterium_phosphoreum_S19_bc15__testmultiplegenomes.RAST.CDS.2688) or (Photobacterium_phosphoreum_S19_bc15__testmultiplegenomes.RAST.CDS.4036 or Photobacterium_phosphoreum_S19_bc15__testmultiplegenomes.RAST.CDS.1350 or Photobacterium_phosphoreum_S19_bc15__testmultiplegenomes.RAST.CDS.165) or (Photobacterium_phosphoreum_S19_bc15__testmultiplegenomes.RAST.CDS.165 or Photobacterium_phosphoreum_S19_bc15__testmultiplegenomes.RAST.CDS.4036 or Photobacterium_phosphoreum_S19_bc15__testmultiplegenomes.RAST.CDS.1350) | -
MAN6Pt6_2: Mannose-6-phosphate transport via phosphate antiport | D-Mannose 6-phosphate [extracellular space] + 2 hydrogenphosphate [cytosol] → D-Mannose 6-phosphate [cytosol] + 2 hydrogenphosphate [extracellular space] | several | - | Photobacterium_phosphoreum_S19_bc15__testmultiplegenomes.RAST.CDS.3528 | -
MANpts: D-mannose transport via PEP:Pyr PTS | D-Mannose [extracellular space] + Phosphoenolpyruvate [cytosol] → D-Mannose 6-phosphate [cytosol] + Pyruvate [cytosol] | several | - | (Photobacterium_phosphoreum_S19_bc15__testmultiplegenomes.RAST.CDS.2688 or Photobacterium_phosphoreum_S19_bc15__testmultiplegenomes.RAST.CDS.2687 or Photobacterium_phosphoreum_S19_bc15__testmultiplegenomes.RAST.CDS.3496) or Photobacterium_phosphoreum_S19_bc15__testmultiplegenomes.RAST.CDS.1078 or Photobacterium_phosphoreum_S19_bc15__testmultiplegenomes.RAST.CDS.1078 or Photobacterium_phosphoreum_S19_bc15__testmultiplegenomes.RAST.CDS.1078 | -